Sec pathway in Zymomonas mobilis sub mobilis NCIMB 11163

Genome GCF_000024245.1 (Alphaproteobacteria); 8 of 9 orthologous groups present.

- SecA, Preprotein translocase subunit SecA (COG0653): ZA10_RS01930 (WP_012817068.1, 925 aa)
- SecB, Preprotein translocase subunit SecB (COG1952): ZA10_RS08120 (WP_011241388.1, 164 aa)
- SecE, Preprotein translocase subunit SecE (COG0690): ZA10_RS02835 (WP_011241714.1, 65 aa)
- SecG, Protein translocase subunit SecG (COG1314): ZA10_RS04070 (WP_012817304.1, 119 aa)
- SecY, Preprotein translocase subunit SecY (COG0201): ZA10_RS03700 (WP_011240443.1, 462 aa)
- Srp, Signal recognition particle GTPase Srp/Ffh (COG0541): ZA10_RS01255 (WP_011240910.1, 474 aa)
- FtsY, Signal recognition particle GTPase FtsY (COG0552): ZA10_RS01270 (WP_011240907.1, 310 aa)
- YidC, Membrane protein insertase Oxa1/YidC/SpoIIIJ (COG0706): ZA10_RS08180 (WP_015740299.1, 579 aa)
Not found in this genome: Oxa1 (COG1422)
